Tetrahydrofolylpolyglutamate biosynthesis in Lentinula edodes

Class: Cofactor biosynthesis. Proteins placed by automatic annotation (unreviewed entries).

Member: tetrahydrofolate synthase (EC 6.3.2.17). Genes: LENED_000389 (A0A1Q3DVM4)
  (6S)-5,6,7,8-tetrahydrofolyl-(gamma-L-Glu)(n) + L-glutamate + ATP = (6S)-5,6,7,8-tetrahydrofolyl-(gamma-L-Glu)(n+1) + ADP + phosphate + H(+) [RHEA:10580]
